# Fructose and mannose metabolism - Martes martes (European pine marten)
KEGG pathway mmaq00051
Organism: Martes martes (European pine marten)
Genes are placed on KEGG's reference pathway by orthology. The organism may not use every step.
Only part of this genome's gene assignments is listed here.
Class: Metabolism > Carbohydrate metabolism

[Reactions]
* D-Mannose => D-Mannose 6-phosphate. ATP + D-Mannose <=> ADP + D-Mannose 6-phosphate (R01326, EC 2.7.1.1). Catalysed by hexokinase: HK3 (308343721), HK2 (308348827), HK1 (308355307), HKDC1 (308355308).
* GDP-mannose => GDP-4-dehydro-6-deoxy-D-mannose. GDP-mannose <=> GDP-4-dehydro-6-deoxy-D-mannose + H2O (R00888, EC 4.2.1.47). Catalysed by GDPmannose 4,6-dehydratase: GMDS (308344086).
* D-Fructose => D-Fructose 6-phosphate. ATP + D-Fructose <=> ADP + D-Fructose 6-phosphate (R00760, EC 2.7.1.1). Catalysed by hexokinase: HK3, HK2, HK1, HKDC1.
* D-Fructose 6-phosphate => D-Fructose 1,6-bisphosphate. ATP + D-Fructose 6-phosphate <=> ADP + D-Fructose 1,6-bisphosphate (R00756, EC 2.7.1.11). Catalysed by 6-phosphofructokinase 1: PFKP (308347645), PFKM (308348139), PFKL (308353175).
* D-Fructose 1,6-bisphosphate <=> D-Glyceraldehyde 3-phosphate. D-Fructose 1,6-bisphosphate <=> Glycerone phosphate + D-Glyceraldehyde 3-phosphate (R01068, EC 4.1.2.13). Catalysed by fructose-bisphosphate aldolase, class I: ALDOC (308338066), ALDOB (308353255), ALDOA (308359626).
* D-Glyceraldehyde 3-phosphate <=> Glycerone phosphate (R01015, EC 5.3.1.1). Catalysed by triosephosphate isomerase (TIM): TPI1 (308348470).
* beta-D-Fructose 2,6-bisphosphate => D-Fructose 6-phosphate. beta-D-Fructose 2,6-bisphosphate + H2O <=> D-Fructose 6-phosphate + Orthophosphate (R00763, EC 3.1.3.46). Catalysed by 6-phosphofructo-2-kinase / fructose-2,6-biphosphatase 3: PFKFB3 (308348481); 6-phosphofructo-2-kinase / fructose-2,6-biphosphatase 2: PFKFB2 (308356188).
* D-Fructose 1-phosphate <=> Glycerone phosphate + D-Glyceraldehyde (R02568, EC 4.1.2.13). Catalysed by fructose-bisphosphate aldolase, class I: ALDOC, ALDOB, ALDOA.
* D-Glyceraldehyde => D-Glyceraldehyde 3-phosphate. ATP + D-Glyceraldehyde <=> ADP + D-Glyceraldehyde 3-phosphate (R01059, EC 2.7.1.28). Catalysed by triose/dihydroxyacetone kinase / FAD-AMP lyase (cyclizing): TKFC (308350207).
* beta-D-Fructose 2,6-bisphosphate => beta-D-Fructose 6-phosphate. beta-D-Fructose 2,6-bisphosphate + H2O <=> beta-D-Fructose 6-phosphate + Orthophosphate (R02731, EC 3.1.3.46). Catalysed by 6-phosphofructo-2-kinase / fructose-2,6-biphosphatase 3: PFKFB3.
* D-Sorbitol <=> alpha-D-Glucose. D-Sorbitol + NADP+ <=> alpha-D-Glucose + NADPH + H+ (R01787, EC 1.1.1.21). Catalysed by aldehyde reductase: LOC308352705 (308352705).
* L-Fucose 1-phosphate <=> GDP-L-fucose. GTP + L-Fucose 1-phosphate <=> Diphosphate + GDP-L-fucose (R01951, EC 2.7.7.30). Catalysed by fucose-1-phosphate guanylyltransferase: FPGT (308341473).

[Modules complete in this genome]
* GDP-Man biosynthesis, Man => GDP-Man (M01015)
